A KEGG organism pathway
Organism: Blastochloris viridis (Prokaryotes > Bacteria > Alphaproteobacteria > Blastochloris)
Derived from the reference map by orthology, which does not show that the pathway is active here.

Reaction sequence 1 (genes listed for only part of it):
1) GTP => 2,5-Diamino-6-(5-phospho-D-ribosylamino)pyrimidin-4(3H)-one. GTP + 4 H2O <=> Formate + 2,5-Diamino-6-(5-phospho-D-ribosylamino)pyrimidin-4(3H)-one + 2 Orthophosphate (R00425, EC 3.5.4.25). Catalysed by GTP cyclohydrolase II: BVIR_3035; 3,4-dihydroxy 2-butanone 4-phosphate synthase / GTP cyclohydrolase II: BVIR_1959.
2) 2,5-Diamino-6-(5-phospho-D-ribosylamino)pyrimidin-4(3H)-one => 5-Amino-6-(5'-phosphoribosylamino)uracil. 2,5-Diamino-6-(5-phospho-D-ribosylamino)pyrimidin-4(3H)-one + H2O <=> 5-Amino-6-(5'-phosphoribosylamino)uracil + Ammonia (R03459, EC 3.5.4.26). Catalysed by diaminohydroxyphosphoribosylaminopyrimidine deaminase / 5-amino-6-(5-phosphoribosylamino)uracil reductase: BVIR_2188.
3) 5-Amino-6-(5'-phosphoribosylamino)uracil => 5-Amino-6-(5'-phospho-D-ribitylamino)uracil. 5-Amino-6-(5'-phospho-D-ribitylamino)uracil + NADP+ <=> 5-Amino-6-(5'-phosphoribosylamino)uracil + NADPH + H+ (R03458, EC 1.1.1.193). Catalysed by diaminohydroxyphosphoribosylaminopyrimidine deaminase / 5-amino-6-(5-phosphoribosylamino)uracil reductase: BVIR_2188.
4) 5-Amino-6-(5'-phospho-D-ribitylamino)uracil => 5-Amino-6-(1-D-ribitylamino)uracil. Reaction R07280. No gene is listed for this step.
5) New starting compound: D-Ribulose 5-phosphate => L-3,4-Dihydroxybutan-2-one 4-phosphate. D-Ribulose 5-phosphate <=> L-3,4-Dihydroxybutan-2-one 4-phosphate + Formate (R07281, EC 4.1.99.12). Catalysed by 3,4-dihydroxy 2-butanone 4-phosphate synthase / GTP cyclohydrolase II: BVIR_1959.
6) 5-Amino-6-(1-D-ribitylamino)uracil + L-3,4-Dihydroxybutan-2-one 4-phosphate => 6,7-Dimethyl-8-(D-ribityl)lumazine. 5-Amino-6-(1-D-ribitylamino)uracil + L-3,4-Dihydroxybutan-2-one 4-phosphate <=> 6,7-Dimethyl-8-(D-ribityl)lumazine + 2 H2O + Orthophosphate (R04457, EC 2.5.1.78). Catalysed by 6,7-dimethyl-8-ribityllumazine synthase: BVIR_2186.
7) 6,7-Dimethyl-8-(D-ribityl)lumazine => Riboflavin. 2 6,7-Dimethyl-8-(D-ribityl)lumazine <=> Riboflavin + 5-Amino-6-(1-D-ribitylamino)uracil (R00066, EC 2.5.1.9). Catalysed by riboflavin synthase: BVIR_2187.
8) Riboflavin => FMN. ATP + Riboflavin <=> ADP + FMN (R00549, EC 2.7.1.26). Catalysed by riboflavin kinase / FMN adenylyltransferase: BVIR_2706.
9) FMN => FAD. ATP + FMN <=> Diphosphate + FAD (R00161, EC 2.7.7.2). Catalysed by riboflavin kinase / FMN adenylyltransferase: BVIR_2706.

Further reactions:
Reduced FMN => Dimethylbenzimidazole. Reduced FMN + Oxygen <=> Dimethylbenzimidazole + D-Erythrose 4-phosphate + H2O (R09083, EC 1.13.11.79). Catalysed by 5,6-dimethylbenzimidazole synthase: BVIR_899.
Dimethylallyl phosphate + Reduced FMN => Prenylated FMNH2. Dimethylallyl phosphate + Reduced FMN <=> Prenylated FMNH2 + Orthophosphate (R11225, EC 2.5.1.129). Catalysed by flavin prenyltransferase: BVIR_2595.
Prenol => Dimethylallyl phosphate. Prenol + ATP <=> Dimethylallyl phosphate + ADP (R12897, EC 2.7.1.-). Catalysed by hydroxyethylthiazole kinase: BVIR_939.

This pathway is Riboflavin metabolism - Blastochloris viridis.
KEGG pathway bvr00740
Class: Metabolism > Metabolism of cofactors and vitamins
